Glycosylphosphatidylinositol-anchor biosynthesis in Cnemophilus loriae

Class: Glycolipid biosynthesis. Proteins placed by automatic annotation (unreviewed entries).

Member: phosphatidylinositol N-acetylglucosaminyltransferase (EC 2.4.1.198). Genes: Piga (CNELOR_R06479, A0A7K8B0X1)
  a 1,2-diacyl-sn-glycero-3-phospho-(1D-myo-inositol) + UDP-N-acetyl-alpha-D-glucosamine = a 6-(N-acetyl-alpha-D-glucosaminyl)-1-(1,2-diacyl-sn-glycero-3-phospho)-1D-myo-inositol + UDP + H(+) [RHEA:14789]
Other members. Genes: Pigu (CNELOR_R05875, A0A7K8AAG9), Pigx (CNELOR_R06162, A0A7K8ADV0), Pigs (CNELOR_R01711, A0A7K8AEB5), Pigf (CNELOR_R12555, A0A7K8AF46), Pigc (CNELOR_R01570, A0A7K8AG44), Pigh (CNELOR_R13963, A0A7K8AJE8), Pign (CNELOR_R06392, A0A7K8ANK6), Pigw (CNELOR_R04709, A0A7K8AQT3), Pigg (CNELOR_R01339, A0A7K8AVC7), Pigl (CNELOR_R06189, A0A7K8AXM3), Pigk (CNELOR_R10366, A0A7K8BD50), Pigp (CNELOR_R08997, A0A7K8BDP1), Pigv (CNELOR_R10929, A0A7K8BF49)
